Gut microbiome atlas model msp_2009: Galactose metabolism
Organism: unclassified Ruminococcaceae (metagenomic species pangenome msp_2009)
17 reactions.
The model file names no subsystems; reactions are grouped by the subsystem or pathway that their identifiers have in BiGG, VMH, KEGG or MetaCyc, so a group may be only a fragment of its pathway.

reaction | equation | compartment | EC | gene rule | PMID
UDPglucose 4-epimerase | UDP-glucose ⇌ UDP-galactose | cytosol | 5.1.3.2 | - | -
UDPglucose:alpha-D-galactose-1-phosphate uridylyltransferase | UDP-glucose + D-Galactose 1-phosphate ⇌ UDP-galactose + Glucose-1-phosphate | cytosol | 2.7.7.12 | - | -
Galactosylglycerol galactohydrolase | H2O + Galactosylglycerol → Glycerol + Galactose | cytosol | 3.2.1.22 | - | -
ATP:D-galactose 1-phosphotransferase | ATP + Galactose → ADP + D-Galactose 1-phosphate | cytosol | 2.7.1.6 | - | -
1-alpha-D-Galactosyl-myo-inositol galactohydrolase | H2O + Galactinol → Galactose + L-Inositol | cytosol | 3.2.1.22 | - | -
1-alpha-D-Galactosyl-myo-inositol:sucrose | Sucrose + Galactinol ⇌ L-Inositol + Melitose | cytosol | 2.4.1.82 | - | -
Raffinose galactohydrolase | H2O + Melitose → Sucrose + Galactose | cytosol | 3.2.1.22 | - | -
alpha-D-Glucoside glucohydrolase | H2O + Sucrose → D-Glucose + D-Fructose | cytosol | 3.2.1.20, 3.2.1.26, 3.2.1.48 | - | -
Epimelibiose galactohydrolase | H2O + Epimelibiose → Galactose + D-Mannose | cytosol | 3.2.1.22 | - | -
Melibiitol galactohydrolase | H2O + Melibiitol → Galactose + Sorbitol | cytosol | 3.2.1.22 | - | -
ATP:D-tagatose-6-phosphate 1-phosphotransferase | ATP + D-Tagatose 6-phosphate → ADP + D-Tagatose 1,6-biphosphate | cytosol | 2.7.1.11, 2.7.1.144, 2.7.1.145, 2.7.1.56 | - | -
ITP:D-Tagatose 6-phosphate 1-phosphotransferase | ITP + D-Tagatose 6-phosphate ⇌ IDP + D-Tagatose 1,6-biphosphate | cytosol | 2.7.1.11 | - | -
CTP:D-Tagatose 6-phosphate 1-phosphotransferase | CTP + D-Tagatose 6-phosphate → CDP + D-Tagatose 1,6-biphosphate | cytosol | 2.7.1.11 | - | -
UTP:D-Tagatose 6-phosphate 1-phosphotransferase | UTP + D-Tagatose 6-phosphate → UDP + D-Tagatose 1,6-biphosphate | cytosol | 2.7.1.11 | - | -
a-galactosidase (stachyose) | H2O + Stachyose → Galactose + Melitose | cytosol | 3.2.1.22 | - | -
rxn03838 | H2O + Manninotriose → Galactose + Melibiose | cytosol | 3.2.1.22 | - | -
alpha-D-Glucoside glucohydrolase | H2O + Melibiose → D-Glucose + Galactose | cytosol | 3.2.1.20, 3.2.1.22 | - | -